KBase model GCF_000025685.1: Vitamin B6 metabolism
Organism: Haloferax volcanii DS2
4 reactions and 7 genes.
The model file names no subsystems; reactions are grouped by the subsystem or pathway that their identifiers have in BiGG, VMH, KEGG or MetaCyc, so a group may be only a fragment of its pathway.

- H2O + NAD + D-Erythrose4-phosphate => NADH + 2 H+ + 4-Phosphoerythronate in the cytosol. D-erythrose 4-phosphate:NAD+ oxidoreductase (EC 1.2.1.72), encoded by gap. KEGG R01825.
- NAD + 4-(Phosphonooxy)-threonine <=> NADH + H+ + 2-Amino-3-oxo-4-phosphonooxybutyrate in the cytosol. NAD-dependent threonine 4-phosphate dehydrogenase (EC 1.1.1.262), encoded by pdxA. KEGG R05681.
- H2O + 4-(Phosphonooxy)-threonine => Phosphate + 4-Hydroxy-L-threonine in the cytosol. O-Phospho-4-hydroxy-L-threonine phospho-lyase (adding water) (EC 4.2.3.1), encoded by HVO_RS08625 and thrC and HVO_RS06970. KEGG R05086.
- L-Glutamine + Glyceraldehyde3-phosphate + D-Ribulose5-phosphate => 3 H2O + Phosphate + Pyridoxal phosphate + L-Glutamate + H+ in the cytosol. Pyridoxal 5-phosphate synthase, encoded by pdxT or pdxS.

Genes: gap, pdxA, HVO_RS08625, thrC, HVO_RS06970, pdxT, pdxS